Organism: Coffea canephora
Source: MapMan bin assignment (PLAZA 5.0)

Genes assigned to this bin (1):
- Cc02_g16800

MapMan bin: Protein biosynthesis > organelle machinery > plastidial ribosome > plastidial ribosome-associated proteins > ribosome biogenesis factor (RBF1)
Identifier: 17.7.2.3.6
Parent bin: Protein biosynthesis > organelle machinery > plastidial ribosome > plastidial ribosome-associated proteins
